A KEGG organism pathway
Organism: Campylobacter hepaticus (Prokaryotes > Bacteria > Campylobacterota > Campylobacter)
Genes are placed on KEGG's reference pathway by orthology. The organism may not use every step.
Only part of this genome's gene assignments is listed here.

Reaction sequence 1 (genes listed for only part of it):
Step 1: Chorismate => Anthranilate. Chorismate + Ammonia <=> Anthranilate + Pyruvate + H2O (R00985, EC 4.1.3.27). Catalysed by anthranilate synthase/phosphoribosyltransferase: trpD (A2J15_007245). Alternatively: Chorismate + L-Glutamine <=> Anthranilate + Pyruvate + L-Glutamate (R00986, EC 4.1.3.27). Catalysed by anthranilate synthase/phosphoribosyltransferase: trpD.
Step 2: Anthranilate <=> N-(5-Phospho-D-ribosyl)anthranilate. N-(5-Phospho-D-ribosyl)anthranilate + Diphosphate <=> Anthranilate + 5-Phospho-alpha-D-ribose 1-diphosphate (R01073, EC 2.4.2.18). Catalysed by anthranilate synthase/phosphoribosyltransferase: trpD.
Step 3: N-(5-Phospho-D-ribosyl)anthranilate <=> 1-(2-Carboxyphenylamino)-1-deoxy-D-ribulose 5-phosphate. Reaction R03509.
Step 4: 1-(2-Carboxyphenylamino)-1-deoxy-D-ribulose 5-phosphate <=> Indoleglycerol phosphate. 1-(2-Carboxyphenylamino)-1-deoxy-D-ribulose 5-phosphate <=> Indoleglycerol phosphate + CO2 + H2O (R03508, EC 4.1.1.48). Catalysed by indole-3-glycerol phosphate synthase: trpC (A2J15_000390).
Step 5: Indoleglycerol phosphate <=> L-Tryptophan. L-Serine + Indoleglycerol phosphate <=> L-Tryptophan + D-Glyceraldehyde 3-phosphate + H2O (R02722, EC 4.2.1.20). Catalysed by tryptophan synthase beta chain: trpB (A2J15_007255).

Further reactions:
  3-Dehydroquinate <=> 3-Dehydroshikimate. 3-Dehydroquinate <=> 3-Dehydroshikimate + H2O (R03084, EC 4.2.1.10). Catalysed by 3-dehydroquinate dehydratase II: aroQ (A2J15_005705).
  Shikimate 3-phosphate <=> 5-O-(1-Carboxyvinyl)-3-phosphoshikimate. Phosphoenolpyruvate + Shikimate 3-phosphate <=> Orthophosphate + 5-O-(1-Carboxyvinyl)-3-phosphoshikimate (R03460, EC 2.5.1.19). Catalysed by 3-phosphoshikimate 1-carboxyvinyltransferase: aroA (A2J15_002405).
  5-O-(1-Carboxyvinyl)-3-phosphoshikimate => Chorismate. 5-O-(1-Carboxyvinyl)-3-phosphoshikimate <=> Chorismate + Orthophosphate (R01714, EC 4.2.3.5). Catalysed by chorismate synthase: A2J15_006520.
  Phenylpyruvate <=> L-Phenylalanine. L-Phenylalanine + 2-Oxoglutarate <=> Phenylpyruvate + L-Glutamate (R00694, EC 2.6.1.1). Catalysed by aspartate aminotransferase: A2J15_002925.
  3-(4-Hydroxyphenyl)pyruvate <=> L-Tyrosine. L-Tyrosine + 2-Oxoglutarate <=> 3-(4-Hydroxyphenyl)pyruvate + L-Glutamate (R00734, EC 2.6.1.1). Catalysed by aspartate aminotransferase: A2J15_002925.
  Indoleglycerol phosphate <=> Indole. Indoleglycerol phosphate <=> Indole + D-Glyceraldehyde 3-phosphate (R02340, EC 4.2.1.20). Catalysed by tryptophan synthase beta chain: trpB.
  Indole => L-Tryptophan. L-Serine + Indole <=> L-Tryptophan + H2O (R00674, EC 4.2.1.20). Catalysed by tryptophan synthase beta chain: trpB.

The pathway described above: Phenylalanine, tyrosine and tryptophan biosynthesis - Campylobacter hepaticus
KEGG pathway chw00400
Class: Metabolism > Amino acid metabolism

Modules complete in this genome:
  Shikimate pathway, phosphoenolpyruvate + erythrose-4P => chorismate (M00022)
  Tryptophan biosynthesis, chorismate => tryptophan (M00023)
